# Terpenoid backbone biosynthesis - Thermosphaera aggregans
KEGG pathway tag00900
Organism: Thermosphaera aggregans (Prokaryotes > Archaea > Thermoproteota > Thermosphaera)
Projected from a reference pathway through KEGG orthologs, so not all of it need apply to this organism.
Class: Metabolism > Metabolism of terpenoids and polyketides

[C5 isoprenoid biosynthesis, mevalonate pathway, archaea (module M00849, complete in this genome)]
1) Acetyl-CoA <=> Acetoacetyl-CoA. 2 Acetyl-CoA <=> CoA + Acetoacetyl-CoA (R00238, EC 2.3.1.9). Catalysed by acetyl-CoA C-acetyltransferase: Tagg_0421.
2) Acetoacetyl-CoA + Acetyl-CoA => (S)-3-Hydroxy-3-methylglutaryl-CoA. (S)-3-Hydroxy-3-methylglutaryl-CoA + CoA <=> Acetyl-CoA + H2O + Acetoacetyl-CoA (R01978, EC 2.3.3.10). Catalysed by hydroxymethylglutaryl-CoA synthase: Tagg_0696.
3) (S)-3-Hydroxy-3-methylglutaryl-CoA <=> (R)-Mevalonate. (R)-Mevalonate + CoA + 2 NAD+ <=> (S)-3-Hydroxy-3-methylglutaryl-CoA + 2 NADH + 2 H+ (R02081, EC 1.1.1.88). Catalysed by hydroxymethylglutaryl-CoA reductase: Tagg_0332.
4) (R)-Mevalonate => (R)-5-Phosphomevalonate. ATP + (R)-Mevalonate <=> ADP + (R)-5-Phosphomevalonate (R02245, EC 2.7.1.36). Catalysed by mevalonate kinase: Tagg_0317.
5) (R)-5-Phosphomevalonate => trans-Anhydromevalonate 5-phosphate. (R)-5-Phosphomevalonate <=> trans-Anhydromevalonate 5-phosphate + H2O (R12894, EC 4.2.1.182). Catalysed by phosphomecalonate degydratase small subunit: Tagg_1154; phosphomecalonate degydratase large subunit: Tagg_1155.
6) trans-Anhydromevalonate 5-phosphate => Isopentenyl phosphate. trans-Anhydromevalonate 5-phosphate <=> Isopentenyl phosphate + CO2 (R12895, EC 4.1.1.126). Catalysed by flavin prenyltransferase: Tagg_1180; anhydromevalonate phosphate decarboxylase: Tagg_1156.
7) From the product of step 3: (R)-Mevalonate => (R)-Mevalonate 3-phosphate. Reaction R10779. No gene is listed for this step.
8) (R)-Mevalonate 3-phosphate => (R)-Mevalonate 3,5-bisphosphate. Reaction R10780. No gene is listed for this step.
9) (R)-Mevalonate 3,5-bisphosphate => Isopentenyl phosphate. Reaction R10781. No gene is listed for this step.
10) Isopentenyl phosphate => Isopentenyl diphosphate. ATP + Isopentenyl phosphate <=> ADP + Isopentenyl diphosphate (R10093, EC 2.7.4.26). Catalysed by isopentenyl phosphate kinase: Tagg_1081.
11) Isopentenyl diphosphate <=> Dimethylallyl diphosphate (R01123, EC 5.3.3.2). Catalysed by isopentenyl-diphosphate Delta-isomerase: Tagg_1387.

[C10-C20 isoprenoid biosynthesis, bacteria (module M00364, complete in this genome)]
1) Dimethylallyl diphosphate + Isopentenyl diphosphate => Geranyl diphosphate. Dimethylallyl diphosphate + Isopentenyl diphosphate <=> Diphosphate + Geranyl diphosphate (R01658, EC 2.5.1.1). Catalysed by geranylgeranyl diphosphate synthase, type I: Tagg_1070.
2) Geranyl diphosphate + Isopentenyl diphosphate => trans,trans-Farnesyl diphosphate. Geranyl diphosphate + Isopentenyl diphosphate <=> Diphosphate + trans,trans-Farnesyl diphosphate (R02003, EC 2.5.1.10). Catalysed by geranylgeranyl diphosphate synthase, type I: Tagg_1070.
3) trans,trans-Farnesyl diphosphate + Isopentenyl diphosphate => Geranylgeranyl diphosphate. trans,trans-Farnesyl diphosphate + Isopentenyl diphosphate <=> Diphosphate + Geranylgeranyl diphosphate (R02061, EC 2.5.1.29). Catalysed by geranylgeranyl diphosphate synthase, type I: Tagg_1070.

[Further reactions]
Geranylgeranyl diphosphate => tritrans,heptacis-Undecaprenyl diphosphate. Geranylgeranyl diphosphate + 7 Isopentenyl diphosphate <=> 7 Diphosphate + tritrans,heptacis-Undecaprenyl diphosphate (R09730, EC 2.5.1.89). Catalysed by tritrans,polycis-undecaprenyl-diphosphate synthase [geranylgeranyl-diphosphate specific]: Tagg_0145.

[Modules complete in this genome]
C10-C20 isoprenoid biosynthesis, bacteria (M00364)
C10-C20 isoprenoid biosynthesis, archaea (M00365)
C5 isoprenoid biosynthesis, mevalonate pathway, archaea (M00849)
